Galactose metabolism in Paenibacillus lutrae

Class: Carbohydrate metabolism. Proteins placed by automatic annotation (unreviewed entries).

Member: galactokinase (EC 2.7.1.6). Genes: galK (EDM21_19635, A0A7X3FL98)
  alpha-D-galactose + ATP = alpha-D-galactose 1-phosphate + ADP + H(+) [RHEA:13553]
Member: UDP-glucose--hexose-1-phosphate uridylyltransferase (EC 2.7.7.12). Genes: galT (EDM21_19645, A0A7X3FLZ8)
  alpha-D-galactose 1-phosphate + UDP-alpha-D-glucose = alpha-D-glucose 1-phosphate + UDP-alpha-D-galactose [RHEA:13989]
Member: UDP-glucose 4-epimerase (EC 5.1.3.2). Genes: galE (EDM21_19640, A0A7X3FL27)
  UDP-alpha-D-glucose = UDP-alpha-D-galactose [RHEA:22168]
